N(7)-methylguanine-tRNA biosynthesis in Xenorhabdus beddingii

Class: tRNA modification. Proteins placed by automatic annotation (unreviewed entries).

Member: tRNA (guanine(46)-N(7))-methyltransferase (EC 2.1.1.33). Genes: trmB (Xbed_03119, A0A1Y2SKP2)
  guanosine(46) in tRNA + S-adenosyl-L-methionine = N(7)-methylguanosine(46) in tRNA + S-adenosyl-L-homocysteine [RHEA:42708]
